1,6-anhydro-N-acetylmuramate degradation in Rehaibacterium terrae

Class: Amino-sugar metabolism. Proteins placed by automatic annotation (unreviewed entries).

Member: anhydro-N-acetylmuramic acid kinase (EC 2.7.1.170). Genes: anmK (HNQ58_002108, A0A7W7Y160)
  1,6-anhydro-N-acetyl-beta-muramate + ATP + H2O = N-acetyl-D-muramate 6-phosphate + ADP + H(+) [RHEA:24952]
